A KEGG organism pathway
Organism: Azospira oryzae (Prokaryotes > Bacteria > Betaproteobacteria > Azospira)
The steps and any description are KEGG's general ones. This genome's genes are matched to them by orthology.

## Reaction sequence 1
1. Phosphoenolpyruvate + CO2 => Oxaloacetate. Orthophosphate + Oxaloacetate <=> H2O + Phosphoenolpyruvate + CO2 (R00345, EC 4.1.1.31). Catalysed by phosphoenolpyruvate carboxylase: Dsui_1603.
2. Oxaloacetate => (S)-Malate. (S)-Malate + NAD+ <=> Oxaloacetate + NADH + H+ (R00342, EC 1.1.1.37). Catalysed by malate dehydrogenase: Dsui_2209.

## Reaction sequence 2 (genes listed for only part of it)
1. CO2 + D-Ribulose 1,5-bisphosphate => 3-Phospho-D-glycerate. Reaction R00024. No gene is listed for this step.
2. 3-Phospho-D-glycerate => 3-Phospho-D-glyceroyl phosphate. ATP + 3-Phospho-D-glycerate <=> ADP + 3-Phospho-D-glyceroyl phosphate (R01512, EC 2.7.2.3). Catalysed by phosphoglycerate kinase: Dsui_1557.
3. 3-Phospho-D-glyceroyl phosphate => D-Glyceraldehyde 3-phosphate. D-Glyceraldehyde 3-phosphate + Orthophosphate + NAD+ <=> 3-Phospho-D-glyceroyl phosphate + NADH + H+ (R01061, EC 1.2.1.12). Catalysed by glyceraldehyde 3-phosphate dehydrogenase (phosphorylating): Dsui_1560.
4. D-Glyceraldehyde 3-phosphate <=> Glycerone phosphate (R01015, EC 5.3.1.1). Catalysed by triosephosphate isomerase (TIM): Dsui_3052.
5. D-Glyceraldehyde 3-phosphate + Glycerone phosphate => D-Fructose 1,6-bisphosphate. D-Fructose 1,6-bisphosphate <=> Glycerone phosphate + D-Glyceraldehyde 3-phosphate (R01068, EC 4.1.2.13). Catalysed by fructose-bisphosphate aldolase, class II: Dsui_0050.
6. D-Fructose 1,6-bisphosphate => D-Fructose 6-phosphate. D-Fructose 1,6-bisphosphate + H2O <=> D-Fructose 6-phosphate + Orthophosphate (R00762, EC 3.1.3.11). Catalysed by fructose-1,6-bisphosphatase I: Dsui_1563.
7. D-Fructose 6-phosphate + D-Glyceraldehyde 3-phosphate <=> D-Erythrose 4-phosphate + D-Xylulose 5-phosphate (R01067, EC 2.2.1.1). Catalysed by transketolase: Dsui_1561.
8. D-Erythrose 4-phosphate + Glycerone phosphate => Sedoheptulose 1,7-bisphosphate. Sedoheptulose 1,7-bisphosphate <=> Glycerone phosphate + D-Erythrose 4-phosphate (R01829, EC 4.1.2.13). Catalysed by fructose-bisphosphate aldolase, class II: Dsui_0050.
9. From the product of step 7: D-Erythrose 4-phosphate + D-Fructose 6-phosphate => Sedoheptulose 7-phosphate + D-Glyceraldehyde 3-phosphate. Reaction R08575. No gene is listed for this step.
10. From the product of step 8: Sedoheptulose 1,7-bisphosphate => Sedoheptulose 7-phosphate. Reaction R01845. No gene is listed for this step.
11. Sedoheptulose 7-phosphate + D-Glyceraldehyde 3-phosphate <=> D-Ribose 5-phosphate + D-Xylulose 5-phosphate (R01641, EC 2.2.1.1). Catalysed by transketolase: Dsui_1561.
12. D-Ribose 5-phosphate <=> D-Ribulose 5-phosphate (R01056, EC 5.3.1.6). Catalysed by ribose 5-phosphate isomerase A: Dsui_1574.
13. From the product of step 11: D-Xylulose 5-phosphate => D-Ribulose 5-phosphate. D-Ribulose 5-phosphate <=> D-Xylulose 5-phosphate (R01529, EC 5.1.3.1). Catalysed by ribulose-phosphate 3-epimerase: Dsui_0221.
14. D-Ribulose 5-phosphate => D-Ribulose 1,5-bisphosphate. ATP + D-Ribulose 5-phosphate <=> ADP + D-Ribulose 1,5-bisphosphate (R01523, EC 2.7.1.19). Catalysed by phosphoribulokinase: Dsui_1562.

## Further reactions
- (S)-Malate <=> Pyruvate + CO2. (S)-Malate + NADP+ <=> Pyruvate + CO2 + NADPH + H+ (R00216, EC 1.1.1.40). Catalysed by malate dehydrogenase (oxaloacetate-decarboxylating)(NADP+): Dsui_0130, Dsui_0543.

The pathway described above: Carbon fixation in photosynthetic organisms - Azospira oryzae
KEGG pathway dsu00710
Class: Metabolism > Energy metabolism

## Modules complete in this genome
- CAM (Crassulacean acid metabolism), dark (M00168)
